Folate Metabolism in Tenacibaculum mesophilum DSM 13764
Subsystem of EMBL GEMs Tenacibaculum mesophilum DSM 13764, a genome-scale metabolic model of Tenacibaculum mesophilum DSM 13764. It holds 10 reactions and 7 genes.
The model file names no subsystems; reactions are grouped by the subsystem or pathway that their identifiers have in BiGG, VMH, KEGG or MetaCyc, so a group may be only a fragment of its pathway.

- 2-Amino-4-hydroxy-6-(erythro-1,2,3-trihydroxypropyl)dihydropteridine triphosphate + 3 H2O => Dihydroneopterin + 2 H+ + 3 Phosphate in the cytosol. Alkaline phosphatase  Dihydroneopterin (EC 3.1.3.1), encoded by F9Y86_RS03520.
- 7,8-Dihydrofolate + NADP+ <=> NADPH + Folate in the cytosol. Dihydrofolate reductase, encoded by F9Y86_RS05970.
- ATP + Formate + 5,6,7,8-Tetrahydrofolate => 10-Formyltetrahydrofolate + ADP + Phosphate in the cytosol. Formate-tetrahydrofolate ligase (EC 6.3.4.3), encoded by folD or F9Y86_RS04870.
- H2O + 5,10-Methenyltetrahydrofolate <=> 10-Formyltetrahydrofolate + H+ in the cytosol. Methenyltetrahydrofolate cyclohydrolase (EC 3.5.4.9), encoded by folD or F9Y86_RS04870.
- Glycolaldehyde + H2O + NAD+ => Glycolate + 2 H+ + NADH in the cytosol. Glycolaldehyde dehydrogenase (EC 1.2.1.21), encoded by F9Y86_RS05555.
- 5,10-Methylenetetrahydrofolate + NADP+ <=> 5,10-Methenyltetrahydrofolate + NADPH in the cytosol. Methylenetetrahydrofolate dehydrogenase (NADP) (EC 1.5.1.5), encoded by folD.
- H2O + 5,10-Methenyltetrahydrofolate => 5-Formyltetrahydrofolate + H+ in the cytosol. Tetrahydrofolate aminomethyltransferase (EC 2.1.2.10), encoded by glyA.
- 5-Formyltetrahydrofolate + H+ => H2O + 5,10-Methenyltetrahydrofolate in the cytosol. Aminomethyltransferase (EC 2.1.2.10), no gene assigned.
- 2 H+ + 5,10-Methylenetetrahydrofolate + NADH => 5-Methyltetrahydrofolate + NAD+ in the cytosol. 5,10-methylenetetrahydrofolate reductase (NADH) (EC 1.5.1.20), encoded by metF.
- H+ + 5,10-Methylenetetrahydrofolate + NADH => 5-Methyltetrahydrofolate + NAD+ in the cytosol. 5,10-methylenetetrahydrofolate reductase (NADH) (EC 1.5.1.20), encoded by metF.